Aminobenzoate degradation - Kocuria marina subsp. indica
KEGG pathway kii00627
Organism: Kocuria marina subsp. indica (Prokaryotes > Bacteria > Actinomycetota > Kocuria)
Projected from a reference pathway through KEGG orthologs, so not all of it need apply to this organism.
Only part of this genome's gene assignments is listed here.
Class: Metabolism > Xenobiotics biodegradation and metabolism

Reactions:
  Benzoyl phosphate => Benzoate. Benzoyl phosphate + H2O <=> Benzoate + Orthophosphate (R01421, EC 3.6.1.7). Catalysed by acylphosphatase: KocCE7_01550.
  4-Hydroxybenzaldehyde => 4-Hydroxybenzoate. 4-Hydroxybenzaldehyde + NAD+ + H2O <=> 4-Hydroxybenzoate + NADH + H+ (R01293, EC 1.2.1.28). Catalysed by benzaldehyde dehydrogenase (NAD): KocCE7_00410.
  Benzaldehyde => Benzoate. Benzaldehyde + NAD+ + H2O <=> Benzoate + NADH + H+ (R01419, EC 1.2.1.28). Catalysed by benzaldehyde dehydrogenase (NAD): KocCE7_00410.
  Phenol => Catechol. Phenol + Oxygen + NADPH + H+ <=> Catechol + NADP+ + H2O (R00815, EC 1.14.13.7). Catalysed by phenol 2-monooxygenase (NADPH): KocCE7_02545, KocCE7_11985.
  Crotonoyl-CoA => (S)-3-Hydroxybutanoyl-CoA. (S)-3-Hydroxybutanoyl-CoA <=> Crotonoyl-CoA + H2O (R03026, EC 4.2.1.17). Catalysed by enoyl-CoA hydratase: KocCE7_00710.
  Benzamide => Benzoate. Benzamide + H2O <=> Benzoate + Ammonia (R05590, EC 3.5.1.4). Catalysed by amidase: KocCE7_10495.
